A KEGG organism pathway
Organism: Nymphaea colorata (blue-petal water lily) (Eukaryotes > Plants > Basal angiosperms > Water-lily family)
Derived from the reference map by orthology, which does not show that the pathway is active here.

Reaction sequence 1
1. D-Glyceraldehyde 3-phosphate + Pyruvate <=> 1-Deoxy-D-xylulose 5-phosphate. Pyruvate + D-Glyceraldehyde 3-phosphate <=> 1-Deoxy-D-xylulose 5-phosphate + CO2 (R05636, EC 2.2.1.7). Catalysed by 1-deoxy-D-xylulose-5-phosphate synthase: 116261545, 116254673, 116256111.
2. 1-Deoxy-D-xylulose 5-phosphate => 2-C-Methyl-D-erythritol 4-phosphate. 2-C-Methyl-D-erythritol 4-phosphate + NADP+ <=> 1-Deoxy-D-xylulose 5-phosphate + NADPH + H+ (R05688, EC 1.1.1.267). Catalysed by 1-deoxy-D-xylulose-5-phosphate reductoisomerase: 116261008.
3. 2-C-Methyl-D-erythritol 4-phosphate => 4-(Cytidine 5'-diphospho)-2-C-methyl-D-erythritol. 2-C-Methyl-D-erythritol 4-phosphate + CTP <=> 4-(Cytidine 5'-diphospho)-2-C-methyl-D-erythritol + Diphosphate (R05633, EC 2.7.7.60). Catalysed by 2-C-methyl-D-erythritol 4-phosphate cytidylyltransferase: 116257556.
4. 4-(Cytidine 5'-diphospho)-2-C-methyl-D-erythritol => 2-Phospho-4-(cytidine 5'-diphospho)-2-C-methyl-D-erythritol. 4-(Cytidine 5'-diphospho)-2-C-methyl-D-erythritol + ATP <=> 2-Phospho-4-(cytidine 5'-diphospho)-2-C-methyl-D-erythritol + ADP (R05634, EC 2.7.1.148). Catalysed by 4-diphosphocytidyl-2-C-methyl-D-erythritol kinase: 116261511.
5. 2-Phospho-4-(cytidine 5'-diphospho)-2-C-methyl-D-erythritol => 2-C-Methyl-D-erythritol 2,4-cyclodiphosphate. 2-Phospho-4-(cytidine 5'-diphospho)-2-C-methyl-D-erythritol <=> 2-C-Methyl-D-erythritol 2,4-cyclodiphosphate + CMP (R05637, EC 4.6.1.12). Catalysed by 2-C-methyl-D-erythritol 2,4-cyclodiphosphate synthase: 116259930.
6. 2-C-Methyl-D-erythritol 2,4-cyclodiphosphate => 1-Hydroxy-2-methyl-2-butenyl 4-diphosphate. 2-C-Methyl-D-erythritol 2,4-cyclodiphosphate + 2 Reduced ferredoxin <=> 1-Hydroxy-2-methyl-2-butenyl 4-diphosphate + H2O + 2 Oxidized ferredoxin (R08689, EC 1.17.7.1). Catalysed by (E)-4-hydroxy-3-methylbut-2-enyl-diphosphate synthase: 116265534. Alternatively: 1-Hydroxy-2-methyl-2-butenyl 4-diphosphate + H2O + Oxidized flavodoxin <=> 2-C-Methyl-D-erythritol 2,4-cyclodiphosphate + Reduced flavodoxin (R10859, EC 1.17.7.3). Catalysed by (E)-4-hydroxy-3-methylbut-2-enyl-diphosphate synthase: 116265534.
7. 1-Hydroxy-2-methyl-2-butenyl 4-diphosphate => Isopentenyl diphosphate. 1-Hydroxy-2-methyl-2-butenyl 4-diphosphate + 2 Reduced ferredoxin + 2 H+ <=> Isopentenyl diphosphate + 2 Oxidized ferredoxin + H2O (R05884, EC 1.17.7.4). Catalysed by 4-hydroxy-3-methylbut-2-en-1-yl diphosphate reductase: 116250448, 116253574.
8. Isopentenyl diphosphate <=> Dimethylallyl diphosphate (R01123, EC 5.3.3.2). Catalysed by isopentenyl-diphosphate Delta-isomerase: 116250258.

Reaction sequence 2
1. Acetyl-CoA <=> Acetoacetyl-CoA. 2 Acetyl-CoA <=> CoA + Acetoacetyl-CoA (R00238, EC 2.3.1.9). Catalysed by acetyl-CoA C-acetyltransferase: 116250856, 116259146.
2. Acetoacetyl-CoA + Acetyl-CoA => (S)-3-Hydroxy-3-methylglutaryl-CoA. (S)-3-Hydroxy-3-methylglutaryl-CoA + CoA <=> Acetyl-CoA + H2O + Acetoacetyl-CoA (R01978, EC 2.3.3.10). Catalysed by hydroxymethylglutaryl-CoA synthase: 116260790, 116244767, 116248050.
3. (S)-3-Hydroxy-3-methylglutaryl-CoA => (R)-Mevalonate. (R)-Mevalonate + CoA + 2 NADP+ <=> (S)-3-Hydroxy-3-methylglutaryl-CoA + 2 NADPH + 2 H+ (R02082, EC 1.1.1.34). Catalysed by hydroxymethylglutaryl-CoA reductase (NADPH): 116256633, 116259657.
4. (R)-Mevalonate => (R)-5-Phosphomevalonate. ATP + (R)-Mevalonate <=> ADP + (R)-5-Phosphomevalonate (R02245, EC 2.7.1.36). Catalysed by mevalonate kinase: 116259825.
5. (R)-5-Phosphomevalonate => (R)-5-Diphosphomevalonate. ATP + (R)-5-Phosphomevalonate <=> ADP + (R)-5-Diphosphomevalonate (R03245, EC 2.7.4.2). Catalysed by phosphomevalonate kinase: 116265516.
6. (R)-5-Diphosphomevalonate => Isopentenyl diphosphate. ATP + (R)-5-Diphosphomevalonate <=> ADP + Orthophosphate + Isopentenyl diphosphate + CO2 (R01121, EC 4.1.1.33). Catalysed by diphosphomevalonate decarboxylase: 116246404.
7. Isopentenyl diphosphate <=> Dimethylallyl diphosphate. Reaction R01123 (116250258), as in step 8 of reaction sequence 1.

Reaction sequence 3
1. Dimethylallyl diphosphate + Isopentenyl diphosphate => Geranyl diphosphate. Dimethylallyl diphosphate + Isopentenyl diphosphate <=> Diphosphate + Geranyl diphosphate (R01658, EC 2.5.1.1). Catalysed by farnesyl diphosphate synthase: 116259007; geranylgeranyl diphosphate synthase, type II: 116250174, 116252888, 116252889, 116264515, 116259822; geranyl diphosphate synthase: 116254813, 116248043.
2. Geranyl diphosphate + Isopentenyl diphosphate => trans,trans-Farnesyl diphosphate. Geranyl diphosphate + Isopentenyl diphosphate <=> Diphosphate + trans,trans-Farnesyl diphosphate (R02003, EC 2.5.1.10). Catalysed by farnesyl diphosphate synthase: 116259007; geranylgeranyl diphosphate synthase, type II: 116250174, 116252888, 116252889, 116264515, 116259822.
3. trans,trans-Farnesyl diphosphate + Isopentenyl diphosphate => Geranylgeranyl diphosphate. trans,trans-Farnesyl diphosphate + Isopentenyl diphosphate <=> Diphosphate + Geranylgeranyl diphosphate (R02061, EC 2.5.1.29). Catalysed by geranylgeranyl diphosphate synthase, type II: 116250174, 116252888, 116252889, 116264515, 116259822.

Further reactions
- Isopentenyl phosphate => Isopentenyl diphosphate. ATP + Isopentenyl phosphate <=> ADP + Isopentenyl diphosphate (R10093, EC 2.7.4.26). Catalysed by isopentenyl phosphate kinase: 116268168, 116257507.
- 1-Hydroxy-2-methyl-2-butenyl 4-diphosphate => Dimethylallyl diphosphate. Dimethylallyl diphosphate + 2 Oxidized ferredoxin + H2O <=> 1-Hydroxy-2-methyl-2-butenyl 4-diphosphate + 2 Reduced ferredoxin + 2 H+ (R08210, EC 1.17.7.4). Catalysed by 4-hydroxy-3-methylbut-2-en-1-yl diphosphate reductase: 116250448, 116253574.
- Geranyl diphosphate => all-trans-Nonaprenyl diphosphate. Geranyl diphosphate + 7 Isopentenyl diphosphate <=> all-trans-Nonaprenyl diphosphate + 7 Diphosphate (R09250, EC 2.5.1.84). Catalysed by all-trans-nonaprenyl-diphosphate synthase: 116264365, 116249055.
- trans,trans-Farnesyl diphosphate => ditrans,polycis-Polyprenyl diphosphate. trans,trans-Farnesyl diphosphate + n Isopentenyl diphosphate <=> ditrans,polycis-Polyprenyl diphosphate + n Diphosphate (R05556, EC 2.5.1.87). Catalysed by ditrans,polycis-polyprenyl diphosphate synthase: 116249722, 116260736, 116253399, 116256105, 116248620, 116260010.
- (2E,6E)-Farnesol => trans,trans-Farnesyl phosphate. (2E,6E)-Farnesol + CTP <=> trans,trans-Farnesyl phosphate + CDP (R09849, EC 2.7.1.216). Catalysed by farnesol kinase: 116262082, 116262083.
- trans,trans-Farnesyl diphosphate => S-Farnesyl protein. trans,trans-Farnesyl diphosphate + Protein-cysteine <=> S-Farnesyl protein + Diphosphate (R09844, EC 2.5.1.58). Catalysed by protein farnesyltransferase subunit beta: 116260174; protein farnesyltransferase/geranylgeranyltransferase type-1 subunit alpha: 116248626.
- S-Farnesyl protein => Protein C-terminal S-farnesyl-L-cysteine. S-Farnesyl protein + H2O <=> Protein C-terminal S-farnesyl-L-cysteine + Peptide (R09845, EC 3.4.24.84). Catalysed by STE24 endopeptidase: 116261056; intramembrane prenyl-peptidase: 116264042.
- Protein C-terminal S-farnesyl-L-cysteine => Protein C-terminal S-farnesyl-L-cysteine methyl ester. S-Adenosyl-L-methionine + Protein C-terminal S-farnesyl-L-cysteine <=> S-Adenosyl-L-homocysteine + Protein C-terminal S-farnesyl-L-cysteine methyl ester (R04496, EC 2.1.1.100). Catalysed by protein-S-isoprenylcysteine O-methyltransferase: 116246138.
- Protein C-terminal S-farnesyl-L-cysteine methyl ester => Protein C-terminal S-farnesyl-L-cysteine. Protein C-terminal S-farnesyl-L-cysteine + Methanol <=> Protein C-terminal S-farnesyl-L-cysteine methyl ester + H2O (R09846, EC 3.1.1.-). Catalysed by prenylcysteine alpha-carboxyl methylesterase: 116263063, 116259096.
- Farnesylcysteine => 2-trans,6-trans-Farnesal. Farnesylcysteine + Oxygen + H2O <=> 2-trans,6-trans-Farnesal + L-Cysteine + Hydrogen peroxide (R09562, EC 1.8.3.5, 1.8.3.6). Catalysed by prenylcysteine oxidase / farnesylcysteine lyase: 116266860.
- (2E,6E)-Farnesol <=> 2-trans,6-trans-Farnesal. (2E,6E)-Farnesol + NAD+ <=> 2-trans,6-trans-Farnesal + NADH + H+ (R10412, EC 1.1.1.354). Catalysed by NAD+-dependent farnesol dehydrogenase: 116261978, 116262597.
- Geranylgeranyl diphosphate => Phytyl diphosphate. Geranylgeranyl diphosphate + 3 H+ + 3 NADPH <=> Phytyl diphosphate + 3 NADP+ (R02063, EC 1.3.1.83). Catalysed by geranylgeranyl diphosphate/geranylgeranyl-bacteriochlorophyllide a reductase: 116252913, 116253458.
- Geranylgeranyl diphosphate => all-trans-Nonaprenyl diphosphate. Geranylgeranyl diphosphate + 5 Isopentenyl diphosphate <=> all-trans-Nonaprenyl diphosphate + 5 Diphosphate (R09251, EC 2.5.1.85). Catalysed by all-trans-nonaprenyl-diphosphate synthase: 116264365, 116249055.

Compounds on the reference map, across all species
Pyruvate; Acetyl-CoA; D-Glyceraldehyde 3-phosphate; Isopentenyl diphosphate; Dimethylallyl diphosphate; Acetoacetyl-CoA; Geranyl diphosphate; Geranylgeranyl diphosphate; (S)-3-Hydroxy-3-methylglutaryl-CoA; (R)-Mevalonate; trans,trans-Farnesyl diphosphate; (R)-5-Phosphomevalonate; (2E,6E)-Farnesol; (R)-5-Diphosphomevalonate; all-trans-Hexaprenyl diphosphate; cis-1,4-Polyisoprene; 2-trans,6-trans-Farnesal; all-trans-Nonaprenyl diphosphate; all-trans-Octaprenyl diphosphate; all-trans-Heptaprenyl diphosphate; Protein C-terminal S-farnesyl-L-cysteine; di-trans,poly-cis-Undecaprenyl diphosphate; Protein C-terminal S-farnesyl-L-cysteine methyl ester; Phytyl diphosphate; ditrans,polycis-Polyprenyl diphosphate; Polyprenol; 2-C-Methyl-D-erythritol 4-phosphate; 4-(Cytidine 5'-diphospho)-2-C-methyl-D-erythritol; 2-Phospho-4-(cytidine 5'-diphospho)-2-C-methyl-D-erythritol; 1-Deoxy-D-xylulose 5-phosphate; 2-C-Methyl-D-erythritol 2,4-cyclodiphosphate; 1-Hydroxy-2-methyl-2-butenyl 4-diphosphate; Isoprene; 2-cis,6-trans-Farnesyl diphosphate; all-trans-Decaprenyl diphosphate; trans,octacis-Decaprenyl diphosphate; Farnesylcysteine; 2-cis,6-cis-Farnesyl diphosphate; tritrans,heptacis-Undecaprenyl diphosphate; trans,polycis-Polyprenyl diphosphate; S-Farnesyl protein; trans,trans-Farnesyl phosphate; Isopentenyl phosphate; (R)-Mevalonate 3-phosphate; (R)-Mevalonate 3,5-bisphosphate; trans-Anhydromevalonate 5-phosphate

Name of this pathway: Terpenoid backbone biosynthesis - Nymphaea colorata (blue-petal water lily)
KEGG pathway ncol00900
Class: Metabolism > Metabolism of terpenoids and polyketides

Terpenoids, also known as isoprenoids, are a large class of natural products consisting of isoprene (C5) units. There are two biosynthetic pathways, the mevalonate pathway and the non-mevalonate pathway or the MEP/DOXP pathway, for the terpenoid building blocks: isopentenyl diphosphate (IPP) and dimethylallyl diphosphate (DMAPP). The action of prenyltransferases then generates higher-order building blocks: geranyl diphosphate (GPP), farsenyl diphosphate (FPP), and geranylgeranyl diphosphate (GGPP), which are the precursors of monoterpenoids (C10), sesquiterpenoids (C15), and diterpenoids (C20), respectively. Condensation of these building blocks gives rise to the precursors of sterols (C30) and carotenoids (C40). The MEP/DOXP pathway is absent in higher animals and fungi, but in green plants the MEP/DOXP and mevalonate pathways co-exist in separate cellular compartments. The MEP/DOXP pathway, operating in the plastids, is responsible for the formation of essential oil monoterpenes and linalyl acetate, some sesquiterpenes, diterpenes, and carotenoids and phytol. The mevalonate pathway, operating in the cytosol, gives rise to triterpenes, sterols, and most sesquiterpenes.

Modules complete in this genome
- C10-C20 isoprenoid biosynthesis, bacteria (M00364)
- C10-C20 isoprenoid biosynthesis, plants (M00366)
- C5 isoprenoid biosynthesis, mevalonate pathway (M00095)
- C5 isoprenoid biosynthesis, non-mevalonate pathway (M00096)

Related pathways
- Glycolysis / Gluconeogenesis; Steroid biosynthesis; Ubiquinone and other terpenoid-quinone biosynthesis; Cysteine and methionine metabolism; N-Glycan biosynthesis; Diterpenoid biosynthesis; Carotenoid biosynthesis; Zeatin biosynthesis; Sesquiterpenoid and triterpenoid biosynthesis
